Organism: Amycolatopsis thermoflava. Proteins placed by automatic annotation (unreviewed entries).

Member: apolipoprotein N-acyltransferase (EC 2.3.1.269). Genes: lnt (EDD35_7469, A0A3N2H7V8)
  N-terminal S-1,2-diacyl-sn-glyceryl-L-cysteinyl-[lipoprotein] + a glycerophospholipid = N-acyl-S-1,2-diacyl-sn-glyceryl-L-cysteinyl-[lipoprotein] + a 2-acyl-sn-glycero-3-phospholipid + H(+) [RHEA:48228]

Pathway: lipoprotein biosynthesis (N-acyl transfer) (protein modification) in Amycolatopsis thermoflava.
